Organism: Nitratireductor OM-1, genome GCF_003296175.1 (Alphaproteobacteria); 11 of 11 orthologous groups of one pathway present.

- MurA, UDP-N-acetylglucosamine enolpyruvyl transferase (COG0766; EC 2.5.1.7): DEJ54_RS05975 (WP_113153765.1, 418 aa), DEJ54_RS08940 (WP_113154255.1, 429 aa)
- MurB, UDP-N-acetylmuramate dehydrogenase (COG0812; 1.3.1.98): DEJ54_RS17230 (WP_113155640.1, 320 aa)
- MurC, UDP-N-acetylmuramate-alanine ligase (COG0773; EC 6.3.2.8): DEJ54_RS17235 (WP_113155641.1, 467 aa)
- MurD, UDP-N-acetylmuramoylalanine-D-glutamate ligase (COG0771; EC 6.3.2.9): DEJ54_RS17250 (WP_113155644.1, 465 aa)
- MurE, UDP-N-acetylmuramyl tripeptide synthase (COG0769; EC 6.3.2.13): DEJ54_RS17265 (WP_113155647.1, 484 aa)
- MurF, UDP-N-acetylmuramyl pentapeptide synthase (COG0770; EC 6.3.2.10): DEJ54_RS17260 (WP_113155646.1, 474 aa)
- Rfe, UDP-N-acetylmuramyl pentapeptide phosphotransferase/UDP-N-acetylglucosamine-1-phosphate transferase (COG0472; EC 2.7.8.13): DEJ54_RS17255 (WP_113155645.1, 360 aa)
- MurG, UDP-N-acetylglucosamine:LPS N-acetylglucosamine transferase (COG0707; EC 2.4.1.227): DEJ54_RS17240 (WP_113155642.1, 374 aa)
- MurI, Glutamate racemase (COG0796; EC 5.1.1.3): DEJ54_RS13375 (WP_113155006.1, 271 aa)
- DdlA, D-alanine-D-alanine ligase (COG1181; EC 6.3.2.4): DEJ54_RS07825 (WP_113154076.1, 604 aa), DEJ54_RS17225 (WP_113155639.1, 308 aa)
- Alr, Alanine racemase (COG0787; EC 5.1.1.1): DEJ54_RS11580 (WP_113154701.1, 391 aa)

Pathway or system: Mureine biosynthesis.
